# Starch and sucrose metabolism - Corynebacterium faecale
KEGG pathway cfac00500
Organism: Corynebacterium faecale (Prokaryotes > Bacteria > Actinomycetota > Corynebacterium)
Genes are placed on KEGG's reference pathway by orthology. The organism may not use every step.
Class: Metabolism > Carbohydrate metabolism

[Trehalose biosynthesis, D-glucose-1P => trehalose (module M00565, partly present)]
Step 1: D-Glucose 1-phosphate => ADP-glucose. ATP + D-Glucose 1-phosphate <=> Diphosphate + ADP-glucose (R00948, EC 2.7.7.27). Catalysed by glucose-1-phosphate adenylyltransferase: glgC (CFAEC_05070).
Step 2: ADP-glucose => Amylose. Reaction R02421. No gene is listed for this step.
Step 3: Amylose <=> Starch (R02110, EC 2.4.1.18). Catalysed by 1,4-alpha-glucan branching enzyme: glgB (CFAEC_05860).
Step 4: Starch => Maltodextrin. Starch + n H2O <=> (n+1) Maltodextrin (R11261, EC 3.2.1.68). Catalysed by isoamylase: glgX (CFAEC_09120).
Step 5: Maltodextrin <=> 1-alpha-D-[(1->4)-alpha-D-Glucosyl](n-1)-alpha-D-glucopyranoside (R01824, EC 5.4.99.15). Catalysed by (1->4)-alpha-D-glucan 1-alpha-D-glucosylmutase: treY (CFAEC_09160).
Step 6: 1-alpha-D-[(1->4)-alpha-D-Glucosyl](n-1)-alpha-D-glucopyranoside => alpha,alpha-Trehalose. 1-alpha-D-[(1->4)-alpha-D-Glucosyl](n-1)-alpha-D-glucopyranoside + H2O <=> alpha,alpha-Trehalose + Maltodextrin (R11256, EC 3.2.1.141). Catalysed by maltooligosyltrehalose trehalohydrolase: treZ (CFAEC_09195).

[Glycogen degradation, glycogen => glucose-6P (module M00855, partly present)]
Step 1: Starch => D-Glucose 1-phosphate. Starch + Orthophosphate <=> Amylose + D-Glucose 1-phosphate (R02111, EC 2.4.1.1). Catalysed by glycogen phosphorylase: glgP (CFAEC_09020); 4-alpha-glucanotransferase: malQ (CFAEC_10025).
Step 2: D-Glucose 1-phosphate <=> D-Glucose 6-phosphate (R08639, EC 5.4.2.2). Catalysed by phosphoglucomutase: pgm (CFAEC_11105).

[Further reactions]
  D-Glucose 1-phosphate => UDP-glucose. UTP + D-Glucose 1-phosphate <=> Diphosphate + UDP-glucose (R00289, EC 2.7.7.9). Catalysed by UTP--glucose-1-phosphate uridylyltransferase: gtaB1 (CFAEC_02615), gtaB2 (CFAEC_03940).
  D-Glucose => D-Glucose 6-phosphate. ATP + D-Glucose <=> ADP + D-Glucose 6-phosphate (R00299, EC 2.7.1.2). Catalysed by glucokinase: glkA (CFAEC_09455).
  D-Glucose 6-phosphate <=> D-Fructose 6-phosphate (R00771, EC 5.3.1.9). Catalysed by glucose-6-phosphate isomerase: pgi (CFAEC_03790).
  UDP-glucose + D-Glucose 6-phosphate => alpha,alpha'-Trehalose 6-phosphate. UDP-glucose + alpha-D-Glucose 6-phosphate <=> UDP + alpha,alpha'-Trehalose 6-phosphate (R02737, EC 2.4.1.15). Catalysed by trehalose 6-phosphate synthase: otsA (CFAEC_11530).
  alpha,alpha'-Trehalose 6-phosphate => alpha,alpha-Trehalose. alpha,alpha'-Trehalose 6-phosphate + H2O <=> alpha,alpha-Trehalose + Orthophosphate (R02778, EC 3.1.3.12). Catalysed by trehalose 6-phosphate phosphatase: otsB (CFAEC_11540).
  D-Glucose 1-phosphate + ADP-glucose => alpha-Maltose 1-phosphate. ADP-glucose + D-Glucose 1-phosphate <=> ADP + alpha-Maltose 1-phosphate (R11530, EC 2.4.1.342). Catalysed by alpha-maltose-1-phosphate synthase: glgA (CFAEC_05065).
  alpha-Maltose 1-phosphate => Amylose. alpha-Maltose 1-phosphate + Amylose(n) <=> Orthophosphate + Amylose(n+2) (R09994, EC 2.4.99.16). Catalysed by starch synthase (maltosyl-transferring): glgE (CFAEC_05865).
  Cellobiose => D-Glucose. Cellobiose + H2O <=> 2 D-Glucose (R00306, EC 3.2.1.21). Catalysed by beta-glucosidase: bglX (CFAEC_01400).
  Cellodextrin => Cellobiose + D-Glucose. Cellodextrin + (n-2) H2O <=> (n-2) D-Glucose + Cellobiose (R02887, EC 3.2.1.21). Catalysed by beta-glucosidase: bglX.
  Starch <=> Dextrin + Maltose (R02112, EC 3.2.1.1). Catalysed by maltose alpha-D-glucosyltransferase / alpha-amylase: treS (CFAEC_10140).
  Maltose <=> alpha,alpha-Trehalose (R01557, EC 5.4.99.16). Catalysed by maltose alpha-D-glucosyltransferase / alpha-amylase: treS.
  Maltose => D-Glucose + Amylose. Amylose + n D-Glucose <=> n Maltose (R05196, EC 2.4.1.25). Catalysed by 4-alpha-glucanotransferase: malQ.
  Maltodextrin => Maltose. Maltodextrin + H2O <=> Maltose (R11262, EC 3.2.1.1). Catalysed by maltose alpha-D-glucosyltransferase / alpha-amylase: treS.
  Sucrose => D-Glucose + D-Fructose. Sucrose + H2O <=> D-Fructose + D-Glucose (R00801, EC 3.2.1.26). Catalysed by beta-fructofuranosidase: scrB1 (CFAEC_05060), scrB2 (CFAEC_11580).
  Sucrose => Sucrose 6-phosphate. Sucrose + Protein N(pi)-phospho-L-histidine <=> Sucrose 6-phosphate + Protein histidine (R00811, EC 2.7.1.211). Catalysed by sucrose PTS system EIIBCA or EIIBC component: bglF2 (CFAEC_11575).
  Sucrose 6-phosphate => D-Fructose + D-Glucose 6-phosphate. Sucrose 6-phosphate + H2O <=> D-Fructose + D-Glucose 6-phosphate (R03921, EC 3.2.1.26). Catalysed by beta-fructofuranosidase: scrB1, scrB2.
  beta-D-Glucoside => D-Glucose. beta-D-Glucoside + H2O <=> D-Glucose + ROH (R03527, EC 3.2.1.21). Catalysed by beta-glucosidase: bglX.
